One subsystem of AGORA2 Lachnospiraceae nov ERR2221344, a genome-scale metabolic model of Lachnospiraceae nov ERR2221344, version 2.01: 8 reactions and 19 genes.
Reactions are grouped by the subsystem they have in other AGORA2 strains.

1. D-Fructose 1-Phosphate D-Glyceraldehyde-3-Phosphate-Lyase, EC 4.1.2.13
   D-Fructose 1-phosphate <=> Dihydroxyacetone phosphate + D-Glyceraldehyde  (cytoplasm)
   Genes: ERR2221344.contigs.RAST.CDS.100 or ERR2221344.contigs.RAST.CDS.1261 or ERR2221344.contigs.RAST.CDS.1101 or ERR2221344.contigs.RAST.CDS.1355

2. Rhamnulose-1-phosphate aldolase, EC 4.1.2.19
   L-Rhamnulose 1-phosphate <=> Dihydroxyacetone phosphate + (S)-lactaldehyde  (cytoplasm)
   Genes: ERR2221344.contigs.RAST.CDS.1378

3. L-fucose isomerase, EC 5.3.1.25
   L-fucose <=> L-fuculose  (cytoplasm)
   Genes: ERR2221344.contigs.RAST.CDS.1392

4. Alpha-galactosidase (EC 3.2.1.22)
   H2O + mannotriose (beta-1,4) <=> D-Galactose + Melibiose  (cytoplasm)
   Genes: ERR2221344.contigs.RAST.CDS.651 or ERR2221344.contigs.RAST.CDS.2093 or ERR2221344.contigs.RAST.CDS.2020 or ERR2221344.contigs.RAST.CDS.1468 or ERR2221344.contigs.RAST.CDS.4240 or ERR2221344.contigs.RAST.CDS.4913

5. L-rhamnose isomerase, EC 5.3.1.14
   L-Rhamnose <=> L-Rhamnulose  (cytoplasm)
   Genes: ERR2221344.contigs.RAST.CDS.4903 or ERR2221344.contigs.RAST.CDS.4944

6. rhamnulokinase, EC 2.7.1.5
   ATP + L-Rhamnulose => ADP + H+ + L-Rhamnulose 1-phosphate  (cytoplasm)
   Genes: ERR2221344.contigs.RAST.CDS.702

7. D-Sorbitol Dehydrogenase (D-Fructose Producing), EC 1.1.1.14, 1.1.1.15
   NAD+ + D-glucitol => D-Fructose + H+ + NADH  (cytoplasm)
   Genes: ERR2221344.contigs.RAST.CDS.608 or ERR2221344.contigs.RAST.CDS.3712 or ERR2221344.contigs.RAST.CDS.658

8. Hexokinase (D-Fructose:ATP), EC 2.7.1.1, 2.7.1.4
   ATP + D-Fructose => ADP + D-Fructose 6-phosphate + H+  (cytoplasm)
   Genes: ERR2221344.contigs.RAST.CDS.2478

Genes: ERR2221344.contigs.RAST.CDS.100, ERR2221344.contigs.RAST.CDS.1261, ERR2221344.contigs.RAST.CDS.1101, ERR2221344.contigs.RAST.CDS.1355, ERR2221344.contigs.RAST.CDS.1392, ERR2221344.contigs.RAST.CDS.2478, ERR2221344.contigs.RAST.CDS.651, ERR2221344.contigs.RAST.CDS.2093, ERR2221344.contigs.RAST.CDS.2020, ERR2221344.contigs.RAST.CDS.1468, ERR2221344.contigs.RAST.CDS.4240, ERR2221344.contigs.RAST.CDS.4913, ERR2221344.contigs.RAST.CDS.4903, ERR2221344.contigs.RAST.CDS.4944, ERR2221344.contigs.RAST.CDS.702, ERR2221344.contigs.RAST.CDS.1378, ERR2221344.contigs.RAST.CDS.608, ERR2221344.contigs.RAST.CDS.3712, ERR2221344.contigs.RAST.CDS.658

Subsystem: Fructose and mannose metabolism